Siroheme biosynthesis in Streptomyces phaeolivaceus

Class: Porphyrin-containing compound metabolism. Proteins placed by automatic annotation (unreviewed entries).

Sub-pathway: sirohydrochlorin from precorrin-2
Step 1 of 1: precorrin-2 dehydrogenase (EC 1.3.1.76). Genes: cobA (F9278_07285, A0A5P8JZ11)
  precorrin-2 + NAD(+) = sirohydrochlorin + NADH + 2 H(+) [RHEA:15613]
